Pathway: Base excision repair - Haemophilus haemolyticus
KEGG pathway hhz03410
Organism: Haemophilus haemolyticus (Prokaryotes > Bacteria > other Gammaproteobacteria > Haemophilus)
Derived from the reference map by orthology, which does not show that the pathway is active here.
Class: Genetic Information Processing > Replication and repair

Genes
nth (NCTC10839_01623): Endonuclease III [K10773; EC 3.2.2.-, 4.2.99.18]
ung (NCTC10839_01060): Uracil-DNA glycosylase [K03648; EC 3.2.2.27]
mutY (NCTC10839_00664): A/G-specific adenine glycosylase [K03575; EC 3.2.2.31]
mutM (NCTC10839_01857): Formamidopyrimidine-DNA glycosylase [K10563; EC 3.2.2.23, 4.2.99.18]
tag (NCTC10839_00549): DNA-3-methyladenine glycosylase 1 [K01246; EC 3.2.2.20]
xthA (NCTC10839_01043): Exodeoxyribonuclease III [K01142; EC 3.1.11.2]
polA (NCTC10839_00114): DNA polymerase I [K02335; EC 2.7.7.7]
recJ (NCTC10839_01720): Single-stranded-DNA-specific exonuclease recJ [K07462; EC 3.1.-.-]
ligA_1 (NCTC10839_00821): DNA ligase [K01972; EC 6.5.1.2]
